Spliceosome - Phalacrocorax carbo (great cormorant)
KEGG pathway pcao03040
Organism: Phalacrocorax carbo (great cormorant) (Eukaryotes > Animals > Birds > other Neoaves)
The steps and any description are KEGG's general ones. This genome's genes are matched to them by orthology.
Class: Genetic Information Processing > Transcription

After transcription, eukaryotic mRNA precursors contain protein-coding exons and noncoding introns. In the following splicing, introns are excised and exons are joined by a macromolecular complex, the spliceosome. The standard spliceosome is made up of five small nuclear ribonucleoproteins (snRNPs), U1, U2, U4, U5, and U6 snRNPs, and several spliceosome-associated proteins (SAPs). Spliceosomes are not a simple stable complex, but a dynamic family of particles that assemble on the mRNA precursor and help fold it into a conformation that allows transesterification to proceed. Various spliceosome forms (e.g. A-, B- and C-complexes) have been identified.

Genes:
* U2AF1 (104044203): splicing factor U2AF 35 kDa subunit isoform X1 [K12836]
* DDX46 (104046285): probable ATP-dependent RNA helicase DDX46 [K12811; EC 5.6.2.7]
* EFTUD2 (104045950): 116 kDa U5 small nuclear ribonucleoprotein component isoform X1 [K12852]
* CWC25 (104039453): pre-mRNA-splicing factor CWC25 homolog [K28450]
* YJU2 (104052475): LOW QUALITY PROTEIN: coiled-coil domain-containing protein 94-like [K28527]
* DHX38 (104052053): pre-mRNA-splicing factor ATP-dependent RNA helicase PRP16 [K12815; EC 5.6.2.6]
* CDC40 (104053912): pre-mRNA-processing factor 17 [K12816]
* PRPF18 (104044010): pre-mRNA-splicing factor 18 [K12817]
* SLU7 (104048563): pre-mRNA-splicing factor SLU7 [K12819]
* DHX8 (104048190): ATP-dependent RNA helicase DHX8 [K12818; EC 5.6.2.6]
* DHX15 (104043068): putative pre-mRNA-splicing factor ATP-dependent RNA helicase DHX15 [K12820; EC 5.6.2.6]
* SNRPD1 (104044123): small nuclear ribonucleoprotein Sm D1 isoform X1 [K11087]
* SNRPD3 (104041406): small nuclear ribonucleoprotein Sm D3 [K11088]
* SNRPF (104050748): small nuclear ribonucleoprotein F [K11098]
* SNRPG (104051233): small nuclear ribonucleoprotein G [K11099]
* SNRPC (104042590): U1 small nuclear ribonucleoprotein C [K11095]
* PRPF40A (104041107): pre-mRNA-processing factor 40 homolog A [K12821]
* RBM25 (104046626): LOW QUALITY PROTEIN: RNA-binding protein 25-like [K12822]
* DDX5 (104044863): probable ATP-dependent RNA helicase DDX5 [K12823; EC 5.6.2.7]
* TCERG1 (104052375): transcription elongation regulator 1 [K12824]
* SNRPA1 (104052914): U2 small nuclear ribonucleoprotein A' [K11092]
* SNRPB2 (104049040): U2 small nuclear ribonucleoprotein B'' [K11094]
* SF3A1 (104048554): splicing factor 3A subunit 1 [K12825]
* SF3A2 (104051471): splicing factor 3A subunit 2 [K12826]
* SF3B1 (104046755): splicing factor 3B subunit 1 [K12828]
* SF3B3 (104046394): splicing factor 3B subunit 3 [K12830]
* SF3B6 (104051803): splicing factor 3B subunit 6 [K12833]
* PHF5A (104040437): PHD finger-like domain-containing protein 5A [K12834]
* DDX42 (104042719): ATP-dependent RNA helicase DDX42 [K12835; EC 5.6.2.7]
* PUF60 (104052131): poly(U)-binding-splicing factor PUF60 isoform X1 [K12838]
* SMNDC1 (104047676): LOW QUALITY PROTEIN: survival of motor neuron-related-splicing factor 30 [K12839]
* RBM17 (104046618): splicing factor 45 [K12840]
* CHERP (104053293): calcium homeostasis endoplasmic reticulum protein [K12841]
* U2SURP (104053661): U2 snRNP-associated SURP motif-containing protein [K12842]
* LSM3 (104052388): U6 snRNA-associated Sm-like protein LSm3 [K12622]
* LSM4 (104045457): U6 snRNA-associated Sm-like protein LSm4 [K12623]
* LSM5 (104041644): U6 snRNA-associated Sm-like protein LSm5 [K12624]
* LSM6 (104041616): U6 snRNA-associated Sm-like protein LSm6 [K12625]
* LSM7 (104040553): U6 snRNA-associated Sm-like protein LSm7 [K12626]
* LSM8 (104040772): LSM8 homolog, U6 small nuclear RNA associated [K12627]
* PRPF3 (104045090): U4/U6 small nuclear ribonucleoprotein Prp3 [K12843]
* PRPF4 (104048111): U4/U6 small nuclear ribonucleoprotein Prp4-like [K12662]
* PPIH (104050025): peptidyl-prolyl cis-trans isomerase H [K09567; EC 5.2.1.8]
* SNU13 (104042386): NHP2-like protein 1 [K12845]
* PRPF6 (104052619): pre-mRNA-processing factor 6 [K12855]
* PRPF8 (104053117): pre-mRNA-processing-splicing factor 8 [K12856]
* SNRNP40 (104052871): U5 small nuclear ribonucleoprotein 40 kDa protein [K12857]
* TXNL4A (104040184): thioredoxin-like protein 4A [K12859]
* USP39 (104043876): U4/U6.U5 tri-snRNP-associated protein 2 [K12847]
* ZMAT2 (104047813): zinc finger matrin-type protein 2 [K12848]
* PRPF38A (104053509): pre-mRNA-splicing factor 38A [K12849]
* PRPF38B (104046730): pre-mRNA-splicing factor 38B [K12850]
* PRPF19 (104047141): LOW QUALITY PROTEIN: pre-mRNA-processing factor 19 [K10599; EC 2.3.2.27]
* CDC5L (104048424): cell division cycle 5-like protein [K12860]
* BCAS2 (104039631): pre-mRNA-splicing factor SPF27 [K12861]
* PLRG1 (104039822): pleiotropic regulator 1 [K12862]
* CWC15 (104049528): LOW QUALITY PROTEIN: spliceosome-associated protein CWC15 homolog [K12863]
* CTNNBL1 (104047675): beta-catenin-like protein 1 [K12864]
* HSPA8 (104039784): heat shock cognate 71 kDa protein [K03283]
* WBP11 (104040703): LOW QUALITY PROTEIN: WW domain-binding protein 11 [K12866]
* SNW1 (104042926): SNW domain-containing protein 1 [K06063]
* SYF2 (104039383): pre-mRNA-splicing factor SYF2 [K12868]
* CRNKL1 (104050859): crooked neck-like protein 1 [K12869]
* ISY1 (104048590): pre-mRNA-splicing factor ISY1 homolog [K12870]
* PPIE (104049447): peptidyl-prolyl cis-trans isomerase E [K09564; EC 5.2.1.8]
* CCDC12 (104043407): coiled-coil domain-containing protein 12 [K12871]
* RBM22 (104051279): pre-mRNA-splicing factor RBM22 [K12872]
* BUD31 (104041924): LOW QUALITY PROTEIN: protein BUD31 homolog [K12873]
* AQR (104047623): intron-binding protein aquarius [K12874]
* BUD13 (104051189): BUD13 homolog [K13106]
* RBMX2 (104051376): RNA-binding motif protein, X-linked 2 [K13107]
* SNIP1 (104053370): smad nuclear-interacting protein 1 [K13108]
* EIF4A3 (104040039): eukaryotic initiation factor 4A-III [K13025; EC 5.6.2.7]
* CASC3 (104051289): protein CASC3 [K14323]
* MAGOH (104040348): LOW QUALITY PROTEIN: protein mago nashi homolog [K12877]
* THOC1 (104046334): THO complex subunit 1 [K12878]
* THOC2 (104046584): THO complex subunit 2 [K12879]
* THOC3 (104048894): THO complex subunit 3 [K12880]
* ALYREF (104040578): THO complex subunit 4 [K12881]
* THOC5 (104043863): LOW QUALITY PROTEIN: THO complex subunit 5 homolog [K13174]
* THOC7 (104049292): THO complex subunit 7 homolog [K13176]
* NCBP1 (104041878): nuclear cap-binding protein subunit 1 [K12882]
* 104043208: nuclear cap-binding protein subunit 2 [K12883]
* NCBP2 (104048286): nuclear cap-binding protein subunit 2 [K12883]
* HNRNPA3 (104046094): heterogeneous nuclear ribonucleoprotein A3 [K12741]
* RBMX (104041522): RNA-binding motif protein, X chromosome isoform X1 [K12885]
* HNRNPK (104050697): heterogeneous nuclear ribonucleoprotein K isoform X1 [K12886]
* HNRNPM (104048356): heterogeneous nuclear ribonucleoprotein M isoform X1 [K12887]
* HNRNPU (104053731): heterogeneous nuclear ribonucleoprotein U [K12888]
* SRSF1 (104046665): LOW QUALITY PROTEIN: serine/arginine-rich splicing factor 1-like [K12890]
* SRSF3 (104051106): serine/arginine-rich splicing factor 3 [K12892]
* SRSF6 (104040733): LOW QUALITY PROTEIN: serine/arginine-rich splicing factor 6-like [K12893]
* SRSF5 (104045773): serine/arginine-rich splicing factor 5 isoform X1 [K12893]
* SRSF4 (104052066): serine/arginine-rich splicing factor 4 [K12893]
* 104040888: LOW QUALITY PROTEIN: serine/arginine-rich splicing factor 7-like [K12896]
* TRA2B (104041964): transformer-2 protein homolog beta isoform X1 [K12897]
* TRA2A (104050136): transformer-2 protein homolog alpha [K12897]
* SRSF10 (104053050): serine/arginine-rich splicing factor 10 [K12900]
